Phospholipid biosynthesis in Candidatus Schneideria nysicola

Genome GCF_019923565.1 (Gammaproteobacteria); 6 of 8 orthologous groups present.

- PlsC, 1-acyl-sn-glycerol-3-phosphate acyltransferase (COG0204; EC 2.3.1.51): KEC37_RS02915 (WP_223139597.1, 245 aa)
  a 1-acyl-sn-glycero-3-phosphate + an acyl-CoA = a 1,2-diacyl-sn-glycero-3-phosphate + CoA
- CdsA, CDP-diglyceride synthetase (COG0575; EC 2.7.7.41): KEC37_RS02755 (WP_223139578.1, 273 aa)
  a 1,2-diacyl-sn-glycero-3-phosphate + CTP + H(+) = a CDP-1,2-diacyl-sn-glycerol + diphosphate
- Cls, Phosphatidylserine/phosphatidylglycerophosphate/cardiolipin synthase (COG1502; EC 2.7.8.8): KEC37_RS00775 (WP_223139703.1, 490 aa), KEC37_RS01945 (WP_246778191.1, 451 aa), KEC37_RS02285 (WP_246778202.1, 157 aa)
  a CDP-1,2-diacyl-sn-glycerol + L-serine = a 1,2-diacyl-sn-glycero-3-phospho-L-serine + CMP + H(+)
- Psd, Phosphatidylserine decarboxylase (COG0688; EC 4.1.1.65): KEC37_RS01730 (WP_223139459.1, 283 aa)
  a 1,2-diacyl-sn-glycero-3-phospho-L-serine + H(+) = a 1,2-diacyl-sn-glycero-3-phosphoethanolamine + CO2
- PgsA, Phosphatidylglycerophosphate synthase (COG0558; EC 2.7.8.5): KEC37_RS01590 (WP_223138418.1, 182 aa)
  a CDP-1,2-diacyl-sn-glycerol + sn-glycerol 3-phosphate = a 1,2-diacyl-sn-glycero-3-phospho-(1'-sn-glycero-3'-phosphate) + CMP + H(+)
- PgpA, Phosphatidylglycerophosphatase A (COG1267; EC 3.1.3.27): KEC37_RS01170 (WP_320412372.1, 113 aa), KEC37_RS02935 (WP_320412371.1, 52 aa)
  a 1,2-diacyl-sn-glycero-3-phospho-(1'-sn-glycero-3'-phosphate) + H2O = a 1,2-diacyl-sn-glycero-3-phospho-(1'-sn-glycerol) + phosphate
Not found in this genome: PlsB (COG2937), PgpB (COG0671)
